Aminoacyl-tRNA biosynthesis - Empedobacter haloabium
KEGG pathway ehb00970
Organism: Empedobacter haloabium (Prokaryotes > Bacteria > Betaproteobacteria > unclassified Telluria group)
Derived from the reference map by orthology, which does not show that the pathway is active here.
Class: Genetic Information Processing > Translation

Reactions
* L-Tyrosine => L-Tyrosyl-tRNA(Tyr). ATP + L-Tyrosine + tRNA(Tyr) <=> AMP + Diphosphate + L-Tyrosyl-tRNA(Tyr) (R02918, EC 6.1.1.1). Catalysed by tyrosyl-tRNA synthetase: tyrS (E7V67_003445).
* L-Alanine => L-Alanyl-tRNA. ATP + L-Alanine + tRNA(Ala) <=> AMP + Diphosphate + L-Alanyl-tRNA (R03038, EC 6.1.1.7). Catalysed by alanyl-tRNA synthetase: alaS (E7V67_005845).
* L-Arginine => L-Arginyl-tRNA(Arg). ATP + L-Arginine + tRNA(Arg) <=> AMP + Diphosphate + L-Arginyl-tRNA(Arg) (R03646, EC 6.1.1.19). Catalysed by arginyl-tRNA synthetase: argS (E7V67_003250).
* L-Asparaginyl-tRNA(Asn) => L-Aspartyl-tRNA(Asn). L-Asparaginyl-tRNA(Asn) + L-Glutamate + Orthophosphate + ADP <=> L-Aspartyl-tRNA(Asn) + L-Glutamine + ATP + H2O (R04212, EC 6.3.5.6). Catalysed by aspartyl-tRNA(Asn)/glutamyl-tRNA(Gln) amidotransferase subunit A: gatA (E7V67_003180); aspartyl-tRNA(Asn)/glutamyl-tRNA(Gln) amidotransferase subunit B: gatB (E7V67_003175); aspartyl-tRNA(Asn)/glutamyl-tRNA(Gln) amidotransferase subunit C: gatC (E7V67_003185).
* L-Cysteine => L-Cysteinyl-tRNA(Cys). ATP + L-Cysteine + tRNA(Cys) <=> AMP + Diphosphate + L-Cysteinyl-tRNA(Cys) (R03650, EC 6.1.1.16). Catalysed by cysteinyl-tRNA synthetase: cysS (E7V67_009595).
* L-Glutamine => Glutaminyl-tRNA. ATP + L-Glutamine + tRNA(Gln) <=> AMP + Diphosphate + Glutaminyl-tRNA (R03652, EC 6.1.1.18). Catalysed by glutaminyl-tRNA synthetase: E7V67_005760.
* Glutaminyl-tRNA => L-Glutamyl-tRNA(Gln). Glutaminyl-tRNA + L-Glutamate + Orthophosphate + ADP <=> L-Glutamyl-tRNA(Gln) + L-Glutamine + ATP + H2O (R03905, EC 6.3.5.7). Catalysed by aspartyl-tRNA(Asn)/glutamyl-tRNA(Gln) amidotransferase subunit A: gatA; aspartyl-tRNA(Asn)/glutamyl-tRNA(Gln) amidotransferase subunit B: gatB; aspartyl-tRNA(Asn)/glutamyl-tRNA(Gln) amidotransferase subunit C: gatC.
* Glycine => Glycyl-tRNA(Gly). ATP + Glycine + tRNA(Gly) <=> AMP + Diphosphate + Glycyl-tRNA(Gly) (R03654, EC 6.1.1.14). Catalysed by glycyl-tRNA synthetase alpha chain: glyQ (E7V67_002925); glycyl-tRNA synthetase beta chain: glyS (E7V67_002920).
* L-Histidine => L-Histidyl-tRNA(His). ATP + L-Histidine + tRNA(His) <=> AMP + Diphosphate + L-Histidyl-tRNA(His) (R03655, EC 6.1.1.21). Catalysed by histidyl-tRNA synthetase: hisS (E7V67_018920).
* L-Isoleucine => L-Isoleucyl-tRNA(Ile). ATP + L-Isoleucine + tRNA(Ile) <=> AMP + Diphosphate + L-Isoleucyl-tRNA(Ile) (R03656, EC 6.1.1.5). Catalysed by isoleucyl-tRNA synthetase: ileS (E7V67_020840).
* L-Leucine => L-Leucyl-tRNA. ATP + L-Leucine + tRNA(Leu) <=> AMP + Diphosphate + L-Leucyl-tRNA (R03657, EC 6.1.1.4). Catalysed by leucyl-tRNA synthetase: leuS (E7V67_000860).
* L-Lysine => L-Lysyl-tRNA. ATP + L-Lysine + tRNA(Lys) <=> AMP + Diphosphate + L-Lysyl-tRNA (R03658, EC 6.1.1.6). Catalysed by lysyl-tRNA synthetase, class II: lysS (E7V67_012180).
* L-Methionine => L-Methionyl-tRNA. ATP + L-Methionine + tRNA(Met) <=> AMP + Diphosphate + L-Methionyl-tRNA (R03659, EC 6.1.1.10). Catalysed by methionyl-tRNA synthetase: metG (E7V67_017550).
* L-Methionyl-tRNA + 10-Formyltetrahydrofolate <=> Tetrahydrofolate + N-Formylmethionyl-tRNA (R03940, EC 2.1.2.9). Catalysed by methionyl-tRNA formyltransferase: fmt (E7V67_003305).
* L-Phenylalanine => L-Phenylalanyl-tRNA(Phe). ATP + L-Phenylalanine + tRNA(Phe) <=> AMP + Diphosphate + L-Phenylalanyl-tRNA(Phe) (R03660, EC 6.1.1.20). Catalysed by phenylalanyl-tRNA synthetase alpha chain: pheS (E7V67_015705); phenylalanyl-tRNA synthetase beta chain: pheT (E7V67_015700).
* L-Proline => L-Prolyl-tRNA(Pro). ATP + L-Proline + tRNA(Pro) <=> AMP + Diphosphate + L-Prolyl-tRNA(Pro) (R03661, EC 6.1.1.15). Catalysed by prolyl-tRNA synthetase: E7V67_002585.
* L-Serine => L-Seryl-tRNA(Ser). ATP + L-Serine + tRNA(Ser) <=> AMP + Diphosphate + L-Seryl-tRNA(Ser) (R03662, EC 6.1.1.11). Catalysed by seryl-tRNA synthetase: serS (E7V67_008540).
* L-Threonine => L-Threonyl-tRNA(Thr). ATP + L-Threonine + tRNA(Thr) <=> AMP + Diphosphate + L-Threonyl-tRNA(Thr) (R03663, EC 6.1.1.3). Catalysed by threonyl-tRNA synthetase: thrS (E7V67_015725).
* L-Tryptophan => L-Tryptophanyl-tRNA(Trp). ATP + L-Tryptophan + tRNA(Trp) <=> AMP + Diphosphate + L-Tryptophanyl-tRNA(Trp) (R03664, EC 6.1.1.2). Catalysed by tryptophanyl-tRNA synthetase: trpS (E7V67_010815), E7V67_019900.
* L-Valine => L-Valyl-tRNA(Val). ATP + L-Valine + tRNA(Val) <=> AMP + Diphosphate + L-Valyl-tRNA(Val) (R03665, EC 6.1.1.9). Catalysed by valyl-tRNA synthetase: E7V67_003525.
* L-Aspartate => L-Aspartyl-tRNA(Asp). tRNA(Asp) + L-Aspartate + ATP <=> L-Aspartyl-tRNA(Asp) + Diphosphate + AMP (R05577, EC 6.1.1.12). Catalysed by aspartyl-tRNA synthetase: aspS (E7V67_023775).
* L-Glutamate => L-Glutamyl-tRNA(Glu). tRNA(Glu) + L-Glutamate + ATP <=> L-Glutamyl-tRNA(Glu) + Diphosphate + AMP (R05578, EC 6.1.1.17). Catalysed by glutamyl-tRNA synthetase: gltX (E7V67_017525).
* L-Serine => L-Seryl-tRNA(Sec). ATP + L-Serine + tRNA(Sec) <=> AMP + Diphosphate + L-Seryl-tRNA(Sec) (R08218, EC 6.1.1.11). Catalysed by seryl-tRNA synthetase: serS.

Other genes on the map
* E7V67_000015: tRNA-Ala [K14218]
* E7V67_000050: tRNA-Ala [K14218]
* E7V67_000125: tRNA-Ala [K14218]
* E7V67_003035: tRNA-Ala [K14218]
* E7V67_007270: tRNA-Ala [K14218]
* E7V67_017500: tRNA-Ala [K14218]
* E7V67_017510: tRNA-Ala [K14218]
* E7V67_017520: tRNA-Ala [K14218]
* E7V67_022950: tRNA-Ala [K14218]
* E7V67_023070: tRNA-Ala [K14218]
* E7V67_006785: tRNA-Arg [K14219]
* E7V67_009315: tRNA-Arg [K14219]
* E7V67_010540: tRNA-Arg [K14219]
* E7V67_010545: tRNA-Arg [K14219]
* E7V67_010550: tRNA-Arg [K14219]
* E7V67_027975: tRNA-Arg [K14219]
* E7V67_018750: tRNA-Asn [K14220]
* E7V67_018760: tRNA-Asn [K14220]
* E7V67_018830: tRNA-Asn [K14220]
* E7V67_013675: tRNA-Asp [K14221]
* E7V67_026030: tRNA-Asp [K14221]
* E7V67_026035: tRNA-Asp [K14221]
* E7V67_017145: tRNA-Cys [K14222]
* E7V67_024140: tRNA-Gln [K14223]
* E7V67_017455: tRNA-Glu [K14224]
* E7V67_017460: tRNA-Glu [K14224]
* E7V67_017495: tRNA-Glu [K14224]
* E7V67_017505: tRNA-Glu [K14224]
* E7V67_017515: tRNA-Glu [K14224]
* E7V67_001020: tRNA-Gly [K14225]
* E7V67_016675: tRNA-Gly [K14225]
* E7V67_017140: tRNA-Gly [K14225]
* E7V67_017150: tRNA-Gly [K14225]
* E7V67_017155: tRNA-Gly [K14225]
* E7V67_017160: tRNA-Gly [K14225]
* E7V67_024775: tRNA-Gly [K14225]
* E7V67_005415: tRNA-His [K14226]
* E7V67_000010: tRNA-Ile [K14227]
* E7V67_000045: tRNA-Ile [K14227]
* E7V67_000120: tRNA-Ile [K14227]
* E7V67_003030: tRNA-Ile [K14227]
* E7V67_007265: tRNA-Ile [K14227]
* E7V67_022955: tRNA-Ile [K14227]
* E7V67_023075: tRNA-Ile [K14227]
* E7V67_002010: tRNA-Leu [K14228]
* E7V67_009475: tRNA-Leu [K14228]
* E7V67_009480: tRNA-Leu [K14228]
* E7V67_009490: tRNA-Leu [K14228]
* E7V67_009495: tRNA-Leu [K14228]
* E7V67_011310: tRNA-Leu [K14228]
* E7V67_013705: tRNA-Leu [K14228]
* E7V67_018310: tRNA-Leu [K14228]
* E7V67_007570: tRNA-Lys [K14229]
* E7V67_007575: tRNA-Lys [K14229]
* E7V67_007580: tRNA-Lys [K14229]
* E7V67_021095: tRNA-Lys [K14229]
* E7V67_017420: tRNA-Met [K14230]
* E7V67_020895: tRNA-Met [K14230]
* E7V67_022645: tRNA-Ile [K14230]
* E7V67_022860: tRNA-Met [K14230]
* E7V67_022865: tRNA-Met [K14230]
* E7V67_023180: tRNA-Phe [K14231]
* E7V67_023380: tRNA-Phe [K14231]
* E7V67_004910: tRNA-Pro [K14232]
* E7V67_009310: tRNA-Pro [K14232]
* E7V67_019240: tRNA-Pro [K14232]
* E7V67_026620: tRNA-Pro [K14232]
* E7V67_005445: tRNA-Ser [K14233]
* E7V67_007850: tRNA-Ser [K14233]
* E7V67_008545: tRNA-Ser [K14233]
* E7V67_008655: tRNA-Ser [K14233]
* E7V67_009620: tRNA-Ser [K14233]
* E7V67_021795: tRNA-Thr [K14234]
* E7V67_024770: tRNA-Thr [K14234]
* E7V67_025190: tRNA-Thr [K14234]
* E7V67_027615: tRNA-Thr [K14234]
* E7V67_024760: tRNA-Trp [K14235]
* E7V67_024780: tRNA-Tyr [K14236]
* E7V67_012530: tRNA-Val [K14237]
* E7V67_015730: tRNA-Val [K14237]
* E7V67_015735: tRNA-Val [K14237]
* E7V67_026025: tRNA-Val [K14237]
